Phenylacetate degradation in Streptomyces solincola

Class: Aromatic compound metabolism. Proteins placed by automatic annotation (unreviewed entries).

Member: phenylacetate--CoA ligase (EC 6.2.1.30). Genes: paaF (C6N75_24825, A0A2S9PQA8)
  2-phenylacetate + ATP + CoA = phenylacetyl-CoA + AMP + diphosphate [RHEA:20956]
